One subsystem of Path2Models BMID000000142614, a genome-scale metabolic model of Cryptococcus gattii serotype B (strain WM276 / ATCC MYA-4071): 11 reactions and 8 genes.
The model assigns no subsystems; reactions are grouped by the KEGG pathway of their KEGG reaction, so a group may be only a fragment of its pathway. Arrows are two-way because the pipeline did not curate directions.

1. Palmitoyl-CoA hydrolase, EC 3.1.2.2, 3.1.2.22
   H2O + palmitoyl-CoA <=> H(+) + palmitate + CoA  (intracellular)
   Genes: CGB_B1110W or CGB_C9090C or CGB_H1320W

2. R07950, EC 1.3.3.6
   FAD + (6Z,9Z,12Z,15Z,18Z)-Tetracosapentaenoyl-CoA <=> FADH2 + (2E,6Z,9Z,12Z,15Z,18Z)-Tetracosahexa-2,6,9,12,15,18-enoyl-CoA  (intracellular)
   Genes: CGB_G6390W

3. R07759, EC 1.1.1.-, 1.1.1.211, 1.1.1.330
   H(+) + 3-oxooctadecanoyl-CoA(4-) + NADPH <=> 3-hydroxyoctadecanoyl-CoA(4-) + NADP(+)  (intracellular)
   Genes: CGB_H1290C

4. R07760, EC 4.2.1.-, 4.2.1.134, 4.2.1.17, 4.2.1.74
   H2O + trans-2-octadecenoyl-CoA(4-) <=> 3-hydroxyoctadecanoyl-CoA(4-)  (intracellular)
   Genes: CGB_E0700C

5. R07763, EC 1.1.1.100
   H(+) + 3-Oxostearoyl-[acp] + NADPH <=> 3-Hydroxyoctadecanoyl-[acp] + NADP(+)  (intracellular)
   Genes: CGB_H1290C

6. R07764, EC 4.2.1.134
   H2O + (2E)-Octadecenoyl-[acp] <=> 3-Hydroxyoctadecanoyl-[acp]  (intracellular)
   Genes: CGB_E0700C

7. R07761, EC 1.3.1.-, 1.3.1.38
   H(+) + NADPH + trans-2-octadecenoyl-CoA(4-) <=> stearoyl-CoA(4-) + NADP(+)  (intracellular)
   Genes: CGB_E2340W

8. steroyl-CoA,hydrogen-donor:oxygen oxidoreductase, EC 1.14.19.1
   2 H(+) + 2 ferrocytochrome b5 + stearoyl-CoA(4-) + dioxygen <=> 2 ferricytochrome b5 + 2 H2O + oleoyl-CoA(4-)  (intracellular)
   Genes: CGB_D8370W

9. R07765, EC 1.3.1.93
   H(+) + NADH(2-) + (2E)-Octadecenoyl-[acp] <=> Octadecanoyl-[acyl-carrier protein] + NAD(+)  (intracellular)
   Genes: CGB_E2340W

10. Acyl-[acyl-carrier-protein],hydrogen-donor:oxygen oxidoreductase, EC 1.14.19.2
   Oleoyl-[acyl-carrier protein] + 2 H2O + an oxidized electron acceptor <=> Octadecanoyl-[acyl-carrier protein] + AH2 + dioxygen  (intracellular)
   Genes: CGB_D8370W

11. R07934, EC 1.3.3.6
   FAD + (6Z,9Z,12Z,15Z,18Z,21Z)-Tetracosahexaenoyl-CoA <=> FADH2 + (2E,6Z,9Z,12Z,15Z,18Z,21Z)-Tetracosahepta-2,6,9,12,15,18,21-enoyl- CoA  (intracellular)
   Genes: CGB_G6390W

Subsystem: Biosynthesis of unsaturated fatty acids